Tyrosine metabolism - Geobacillus thermoleovorans KCTC 3570
KEGG pathway gtk00350
Organism: Geobacillus thermoleovorans KCTC 3570 (Prokaryotes > Bacteria > Bacilli > Geobacillus)
Genes are placed on KEGG's reference pathway by orthology. The organism may not use every step.
Class: Metabolism > Amino acid metabolism

[Homoprotocatechuate degradation, homoprotocatechuate => 2-oxohept-3-enedioate (module M00533, partly present)]
1. 3,4-Dihydroxyphenylacetate <=> 2-Hydroxy-5-carboxymethylmuconate semialdehyde. Reaction R03303. No gene is listed for this step.
2. 2-Hydroxy-5-carboxymethylmuconate semialdehyde <=> 5-Carboxymethyl-2-hydroxymuconate. 2-Hydroxy-5-carboxymethylmuconate semialdehyde + NAD+ + H2O <=> 5-Carboxymethyl-2-hydroxymuconate + NADH + H+ (R04418, EC 1.2.1.60). Catalysed by 5-carboxymethyl-2-hydroxymuconic-semialdehyde dehydrogenase: GT3570_14770.
3. 5-Carboxymethyl-2-hydroxymuconate <=> 5-Carboxy-2-oxohept-3-enedioate (R04379, EC 5.3.3.10). Catalysed by 5-carboxymethyl-2-hydroxymuconate isomerase: GT3570_14775.
4. 5-Carboxy-2-oxohept-3-enedioate => 2-Hydroxyhepta-2,4-dienedioate. 5-Carboxy-2-oxohept-3-enedioate <=> 2-Hydroxyhepta-2,4-dienedioate + CO2 (R04380, EC 4.1.1.68). Catalysed by 5-oxopent-3-ene-1,2,5-tricarboxylate decarboxylase / 2-hydroxyhepta-2,4-diene-1,7-dioate isomerase: GT3570_14780, GT3570_14785.
5. 2-Hydroxyhepta-2,4-dienedioate <=> 2-Oxohept-3-enedioate. 2-Oxohept-3-enedioate <=> 2-Hydroxyhepta-2,4-dienedioate (R04134, EC 5.3.3.-). Catalysed by 5-oxopent-3-ene-1,2,5-tricarboxylate decarboxylase / 2-hydroxyhepta-2,4-diene-1,7-dioate isomerase: GT3570_14780, GT3570_14785.

[Further reactions]
- L-Tyrosine <=> 3-(4-Hydroxyphenyl)pyruvate. L-Tyrosine + 2-Oxoglutarate <=> 3-(4-Hydroxyphenyl)pyruvate + L-Glutamate (R00734, EC 2.6.1.1, 2.6.1.9). Catalysed by aspartate aminotransferase: GT3570_10330; histidinol-phosphate aminotransferase: GT3570_10465.
- Tyramine => 4-Hydroxyphenylacetaldehyde. Tyramine + H2O + Oxygen <=> 4-Hydroxyphenylacetaldehyde + Ammonia + Hydrogen peroxide (R02382, EC 1.4.3.4). Catalysed by monoamine oxidase: GT3570_01515.
- 4-Hydroxyphenylacetate => 3,4-Dihydroxyphenylacetate. 4-Hydroxyphenylacetate + Oxygen + NADH + H+ <=> 3,4-Dihydroxyphenylacetate + NAD+ + H2O (R02698, EC 1.14.14.9). Catalysed by 4-hydroxyphenylacetate 3-monooxygenase: GT3570_10150, GT3570_14800.
- L-Tyrosine <=> 3-(4-Hydroxyphenyl)pyruvate. L-Tyrosine + H2O + NAD+ <=> 3-(4-Hydroxyphenyl)pyruvate + Ammonia + NADH + H+ (R09830, EC 1.4.1.20). Catalysed by phenylalanine dehydrogenase: GT3570_09480.
- Dopamine => 3,4-Dihydroxyphenylacetaldehyde. Dopamine + H2O + Oxygen <=> 3,4-Dihydroxyphenylacetaldehyde + Ammonia + Hydrogen peroxide (R04300, EC 1.4.3.4). Catalysed by monoamine oxidase: GT3570_01515.
- 3-Methoxytyramine => 3-Methoxy-4-hydroxyphenylacetaldehyde. 3-Methoxytyramine + H2O + Oxygen <=> 3-Methoxy-4-hydroxyphenylacetaldehyde + Hydrogen peroxide + Ammonia (R04890, EC 1.4.3.4). Catalysed by monoamine oxidase: GT3570_01515.
- L-Noradrenaline => 3,4-Dihydroxymandelaldehyde. L-Noradrenaline + H2O + Oxygen <=> 3,4-Dihydroxymandelaldehyde + Ammonia + Hydrogen peroxide (R02532, EC 1.4.3.4). Catalysed by monoamine oxidase: GT3570_01515.
- L-Normetanephrine => 3-Methoxy-4-hydroxyphenylglycolaldehyde. L-Normetanephrine + H2O + Oxygen <=> 3-Methoxy-4-hydroxyphenylglycolaldehyde + Ammonia + Hydrogen peroxide (R04893, EC 1.4.3.4). Catalysed by monoamine oxidase: GT3570_01515.
- L-Adrenaline => 3,4-Dihydroxymandelaldehyde. L-Adrenaline + H2O + Oxygen <=> 3,4-Dihydroxymandelaldehyde + Methylamine + Hydrogen peroxide (R02919, EC 1.4.3.4). Catalysed by monoamine oxidase: GT3570_01515.
- L-Metanephrine => 3-Methoxy-4-hydroxyphenylglycolaldehyde. L-Metanephrine + H2O + Oxygen <=> 3-Methoxy-4-hydroxyphenylglycolaldehyde + Hydrogen peroxide + Methylamine (R04894, EC 1.4.3.4). Catalysed by monoamine oxidase: GT3570_01515.
- 3-Hydroxyphenylacetate => 3,4-Dihydroxyphenylacetate. 3-Hydroxyphenylacetate + Oxygen + NADH + H+ <=> 3,4-Dihydroxyphenylacetate + NAD+ + H2O (R03299, EC 1.14.14.9). Catalysed by 4-hydroxyphenylacetate 3-monooxygenase: GT3570_10150, GT3570_14800.
- 3,4-Dihydroxyphenylethyleneglycol <=> 3,4-Dihydroxymandelaldehyde. 3,4-Dihydroxyphenylethyleneglycol + NAD+ <=> 3,4-Dihydroxymandelaldehyde + NADH + H+ (R04880, EC 1.1.1.1). Catalysed by S-(hydroxymethyl)glutathione dehydrogenase / alcohol dehydrogenase: GT3570_13570; alcohol dehydrogenase, propanol-preferring: GT3570_03505.

[Compounds on the reference map, across all species]
Pyruvate; Succinate; L-Tyrosine; Fumarate; Phenol; Acetoacetate; Succinate semialdehyde; 3,4-Dihydroxy-L-phenylalanine; Tyramine; Hydroquinone; Homogentisate; L-Noradrenaline; 2,5-Dihydroxybenzoate; 4-Hydroxyphenylacetate; L-Adrenaline; 4-Coumarate; Dopaquinone; 4-Maleylacetoacetate; 3,5-Diiodo-L-tyrosine; 4-Fumarylacetoacetate; 3,4-Dihydroxyphenylacetate; 3-(4-Hydroxyphenyl)pyruvate; Maleic acid; L-Dopachrome; Thyroxine; Rosmarinate; Maleylpyruvate; N-Methyltyramine; Triiodothyronine; 3-Fumarylpyruvate; 3-Iodo-L-tyrosine; 2-Oxohept-3-enedioate; 4-Chlorophenylacetate; Dopamine; 4-Hydroxyphenylacetaldehyde; (R)-3-(4-Hydroxyphenyl)lactate; 3,4-Dihydroxyphenylacetaldehyde; 3-(3,4-Dihydroxyphenyl)pyruvate; 5-Carboxy-2-oxohept-3-enedioate; 5,6-Dihydroxyindole-2-carboxylate; 5-Carboxymethyl-2-hydroxymuconate; 3-Amino-3-(4-hydroxyphenyl)propanoate; 2-Hydroxy-5-carboxymethylmuconate semialdehyde; 4-(L-Alanin-3-yl)-2-hydroxy-cis,cis-muconate 6-semialdehyde; 5-(L-Alanin-3-yl)-2-hydroxy-cis,cis-muconate 6-semialdehyde; 4-Hydroxyphenylacetyl-CoA; 2-Hydroxy-3-(4-hydroxyphenyl)propenoate; 3,4-Dihydroxyphenylethyleneglycol; 3,4-Dihydroxymandelaldehyde; 5,6-Dihydroxyindole; Indole-5,6-quinone; 3,4-Dihydroxymandelate; 3-Methoxy-4-hydroxyphenylacetaldehyde; Homovanillate; 3-Methoxy-4-hydroxyphenylglycolaldehyde; 3-Methoxy-4-hydroxymandelate; Gentisate aldehyde; 3-Methoxytyramine; L-Metanephrine; L-Normetanephrine; 3-Hydroxyphenylacetate; 3-Methoxy-4-hydroxyphenylethyleneglycol; 4-Hydroxyphenylacetylglutamic acid; p-Hydroxyphenylacetylglycine; 2-Hydroxyhepta-2,4-dienedioate; 2-Carboxy-2,3-dihydro-5,6-dihydroxyindole; 4-Hydroxyphenylethanol; Salidroside; Stizolobate; Stizolobinate; Hordenine; 2,4-Dihydroxyhept-2-enedioate; 3,4-Dihydroxyphenylpropanoate; Cysteinyldopa; Phaeomelanin; Eumelanin; 5,6-Indolequinone-2-carboxylic acid; (R)-3-(3,4-Dihydroxyphenyl)lactate

[Related pathways]
- Citrate cycle (TCA cycle); Phenylalanine metabolism; Phenylalanine, tyrosine and tryptophan biosynthesis; Pyruvate metabolism; Butanoate metabolism
